Tetrahydrofolate interconversion in Rhinopithecus bieti

Class: One-carbon metabolism. Proteins placed by automatic annotation (unreviewed entries).

Member: glycine hydroxymethyltransferase (EC 2.1.2.1). Genes: ENSRBIG00000031648.1 (A0A2K6KV14), ENSRBIG00000043418.1 (A0A2K6MW17)
  (6R)-5,10-methylene-5,6,7,8-tetrahydrofolate + glycine + H2O = (6S)-5,6,7,8-tetrahydrofolate + L-serine [RHEA:15481]
Member: methylenetetrahydrofolate reductase (NADPH) (EC 1.5.1.53); methylenetetrahydrofolate reductase [NAD(P)H] (EC 1.5.1.20). Genes: ENSRBIG00000023636.1 (A0A2K6K1V0)
  (6S)-5-methyl-5,6,7,8-tetrahydrofolate + NADP(+) = (6R)-5,10-methylene-5,6,7,8-tetrahydrofolate + NADPH + H(+) [RHEA:19817]
Member: formate--tetrahydrofolate ligase (EC 6.3.4.3). Genes: ENSRBIG00000042332.1 (A0A2K6MPB7)
  (6S)-5,6,7,8-tetrahydrofolate + formate + ATP = (6R)-10-formyltetrahydrofolate + ADP + phosphate [RHEA:20221]
Member: methenyltetrahydrofolate cyclohydrolase (EC 3.5.4.9); formate--tetrahydrofolate ligase (EC 6.3.4.3). Genes: ENSRBIG00000030966.1 (A0A2K6KRB0)
  (6R)-5,10-methenyltetrahydrofolate + H2O = (6R)-10-formyltetrahydrofolate + H(+) [RHEA:23700]
  (6S)-5,6,7,8-tetrahydrofolate + formate + ATP = (6R)-10-formyltetrahydrofolate + ADP + phosphate [RHEA:20221]
Other members. Genes: ENSRBIG00000042332.1 (A0A2K6MPH6)
